Methionine Metabolism in Waddlia chondrophila WSU 86 1044
Subsystem of EMBL GEMs Waddlia chondrophila WSU 86 1044, a genome-scale metabolic model of Waddlia chondrophila WSU 86 1044. It holds 18 reactions and 7 genes.
The model file names no subsystems; reactions are grouped by the subsystem or pathway that their identifiers have in BiGG, VMH, KEGG or MetaCyc, so a group may be only a fragment of its pathway.

reaction | equation | compartment | EC | gene rule | PMID
HSERTA: Homoserine O trans acetylase | Acetyl-CoA + L-Homoserine ⇌ CoA + O Acetyl L homoserine | cytosol | 2.3.1.31 | - | -
AHSERL2: O acetylhomoserine  thiol  lyase | Hydrogen sulfide + O Acetyl L homoserine → Acetate + H+ + L-Homocysteine | cytosol | 2.5.1.49 | WP_013182215.1 | -
AHCi: Adenosylhomocysteinase | S-Adenosyl-L-homocysteine + H2O ⇌ Adenosine + L-Homocysteine | cytosol | 3.3.1.1 | - | -
CYSTS: Cystathionine beta synthase | L-Homocysteine + L-Serine → L-Cystathionine + H2O | cytosol | 4.2.1.22 | WP_013182214.1 | -
CYSTGL: Cystathionine g lyase | L-Cystathionine + H2O → 2-Oxobutanoate + L-Cysteine + Ammonium | cytosol | 4.4.1.1 | WP_013182215.1 | -
METB1: Metb1 | L-Cysteine + O Acetyl L homoserine → Acetate + L-Cystathionine + H+ | cytosol | 2.5.1.48 | WP_013182215.1 | -
SHSL1: O-succinylhomoserine lyase (L-cysteine) | L-Cysteine + O-Succinyl-L-homoserine → L-Cystathionine + H+ + Succinate | cytosol | 2.5.1.48 | WP_013182215.1 | -
METS: Methionine synthase | 5-Methyltetrahydrofolate + L-Homocysteine → H+ + L-Methionine + 5,6,7,8-Tetrahydrofolate | cytosol | 2.1.1.13 | WP_013182782.1 or WP_013182783.1 | -
METAT: Methionine adenosyltransferase | ATP + H2O + L-Methionine → S-Adenosyl-L-methionine + Phosphate + Diphosphate | cytosol | 2.5.1.6 | WP_013181230.1 | -
CYTOM: Cytosine 5 methyltransferase | S-Adenosyl-L-methionine + Cytosine ⇌ S-Adenosyl-L-homocysteine + H+ + 5-Methylcytosine | cytosol | 2.1.1.37 | WP_013182739.1 | -
METOX1s: Methionine oxidation (spontaneous) | Hydrogen peroxide + L-Methionine → H2O + L-Methionine Sulfoxide | cytosol | - | none (spontaneous) | -
METSOXR1: L-methionine-S-oxide reductase | L-Methionine Sulfoxide + Reduced thioredoxin → H2O + L-Methionine + Oxidized thioredoxin | cytosol | 1.8.4.14 | WP_013181964.1 | -
METOX2s: Methionine oxidation 2 (spontaneous) | Hydrogen peroxide + L-Methionine → H2O + L-methionine-R-sulfoxide | cytosol | - | none (spontaneous) | -
METSOXR2: L-methionine-R-sulfoxide reductase | L-methionine-R-sulfoxide + Reduced thioredoxin → H2O + L-Methionine + Oxidized thioredoxin | cytosol | 1.8.4.14 | WP_013181964.1 | -
METS_1: METS | 5-Methyltetrahydrofolate + L-Homocysteine → L-Methionine + 5,6,7,8-Tetrahydrofolate | cytosol | 2.1.1.13 | WP_013182783.1 | -
HSST: Homoserine O-succinyltransferase | L-Homoserine + Succinyl-CoA → CoA + O-Succinyl-L-homoserine | cytosol | 2.3.1.46 | - | -
SHSL2r: O-succinylhomoserine lyase (H2S) | Hydrogen sulfide + O-Succinyl-L-homoserine → H+ + L-Homocysteine + Succinate | cytosol | 2.5.1.48 | WP_013182215.1 | -
SHSL4r: O succinylhomoserine lyase  elimination   reversible | H2O + O-Succinyl-L-homoserine → 2-Oxobutanoate + H+ + Ammonium + Succinate | cytosol | 4.2.99.9 | WP_013182215.1 | -

Genes: WP_013182215.1, WP_013182214.1, WP_013182739.1, WP_013181230.1, WP_013182782.1, WP_013182783.1, WP_013181964.1